# Protein biosynthesis > organelle machinery > plastidial ribosome > small ribosomal subunit proteome > component psPSRP4

Organism: Brassica rapa
Source: MapMan bin assignment (PLAZA 5.0)

Genes assigned to this bin (1):
- BraA05t19755Z

Identifier: 17.7.2.2.24
Parent bin: Protein biosynthesis > organelle machinery > plastidial ribosome > small ribosomal subunit proteome
